L-threonine biosynthesis in Ziziphus jujuba

Class: Amino-acid biosynthesis. Proteins placed by automatic annotation (unreviewed entries).

Sub-pathway: L-threonine from L-aspartate
Step 1 of 5: aspartate kinase (EC 2.7.2.4). Genes: LOC107429704 (A0A6P6GJ16)
  L-aspartate + ATP = 4-phospho-L-aspartate + ADP [RHEA:23776]
Step 1 of 5: aspartate kinase (EC 2.7.2.4); homoserine dehydrogenase (EC 1.1.1.3). Genes: LOC107423468 (A0A6P4AQK4)
  L-aspartate + ATP = 4-phospho-L-aspartate + ADP [RHEA:23776]
  L-homoserine + NADP(+) = L-aspartate 4-semialdehyde + NADPH + H(+) [RHEA:15761]
Step 3 of 5: homoserine dehydrogenase (EC 1.1.1.3). Genes: LOC107410363 (A0A6P3Z6G4)
  L-homoserine + NADP(+) = L-aspartate 4-semialdehyde + NADPH + H(+) [RHEA:15761]
Step 4 of 5: homoserine kinase (EC 2.7.1.39). Genes: LOC107427187 (A0A6P4B3P7)
  L-homoserine + ATP = O-phospho-L-homoserine + ADP + H(+) [RHEA:13985]
Step 5 of 5: threonine synthase (EC 4.2.3.1). Genes: LOC107424133 (A0A6P4A5P2)
  O-phospho-L-homoserine + H2O = L-threonine + phosphate [RHEA:10840]

Not placed at a step:
Other members. Genes: LOC107435796 (A0A6P4AUL7)
